(S)-3-hydroxy-3-methylglutaryl-CoA degradation in Hippocampus comes

Class: Metabolic intermediate metabolism. Proteins placed by automatic annotation (unreviewed entries).

Sub-pathway: acetoacetate from (S)-3-hydroxy-3-methylglutaryl-CoA
Step 1 of 1: hydroxymethylglutaryl-CoA lyase (EC 4.1.3.4). Genes: ENSHCOG00000012615.1 (A0A3Q2YA01), ENSHCOG00000015585.1 (A0A3Q2Z420)
  (3S)-3-hydroxy-3-methylglutaryl-CoA = acetoacetate + acetyl-CoA [RHEA:24404]
